Organism: Arabis alpina
Source: PlantRegMap (part 1 of 4)
Method: promoter scan with the factor's binding motif, no further support

Genes with the motif in their promoter (5914):
AALP_AA1G000100, AALP_AA1G000300, AALP_AA1G001000, AALP_AA1G002300, AALP_AA1G003700, AALP_AA1G004300, AALP_AA1G004400, AALP_AA1G005100, AALP_AA1G005300, AALP_AA1G005700, AALP_AA1G005800, AALP_AA1G005900, AALP_AA1G006100, AALP_AA1G006800, AALP_AA1G007300, AALP_AA1G007800, AALP_AA1G008000, AALP_AA1G008300, AALP_AA1G008900, AALP_AA1G009000, AALP_AA1G009500, AALP_AA1G010200, AALP_AA1G011300, AALP_AA1G011400, AALP_AA1G011600,
AALP_AA1G012400, AALP_AA1G012900, AALP_AA1G013000, AALP_AA1G013700, AALP_AA1G013900, AALP_AA1G014300, AALP_AA1G014900, AALP_AA1G015000, AALP_AA1G015400, AALP_AA1G017300, AALP_AA1G018200, AALP_AA1G018400, AALP_AA1G019100, AALP_AA1G019800, AALP_AA1G019900, AALP_AA1G020000, AALP_AA1G020900, AALP_AA1G021400, AALP_AA1G021700, AALP_AA1G022000, AALP_AA1G022100, AALP_AA1G022300, AALP_AA1G023100, AALP_AA1G024200, AALP_AA1G024300,
AALP_AA1G026100, AALP_AA1G026200, AALP_AA1G026900, AALP_AA1G027300, AALP_AA1G027400, AALP_AA1G027600, AALP_AA1G027700, AALP_AA1G028300, AALP_AA1G028600, AALP_AA1G028900, AALP_AA1G029500, AALP_AA1G029900, AALP_AA1G030000, AALP_AA1G030200, AALP_AA1G030600, AALP_AA1G032300, AALP_AA1G032900, AALP_AA1G033100, AALP_AA1G033300, AALP_AA1G033600, AALP_AA1G034100, AALP_AA1G035700, AALP_AA1G036400, AALP_AA1G036800, AALP_AA1G037300,
AALP_AA1G037400, AALP_AA1G038300, AALP_AA1G039000, AALP_AA1G039300, AALP_AA1G039400, AALP_AA1G039800, AALP_AA1G040100, AALP_AA1G040400, AALP_AA1G040500, AALP_AA1G041200, AALP_AA1G041300, AALP_AA1G041700, AALP_AA1G041800, AALP_AA1G043200, AALP_AA1G043500, AALP_AA1G044900, AALP_AA1G045200, AALP_AA1G045300, AALP_AA1G047700, AALP_AA1G047800, AALP_AA1G048000, AALP_AA1G049000, AALP_AA1G049600, AALP_AA1G050000, AALP_AA1G051300,
AALP_AA1G052100, AALP_AA1G052300, AALP_AA1G052500, AALP_AA1G052700, AALP_AA1G053400, AALP_AA1G053500, AALP_AA1G053800, AALP_AA1G054600, AALP_AA1G054700, AALP_AA1G054900, AALP_AA1G055900, AALP_AA1G056000, AALP_AA1G056400, AALP_AA1G056900, AALP_AA1G057000, AALP_AA1G057100, AALP_AA1G057600, AALP_AA1G057700, AALP_AA1G059100, AALP_AA1G059300, AALP_AA1G059600, AALP_AA1G060100, AALP_AA1G060300, AALP_AA1G061800, AALP_AA1G061900,
AALP_AA1G062100, AALP_AA1G062700, AALP_AA1G063100, AALP_AA1G063700, AALP_AA1G064600, AALP_AA1G064700, AALP_AA1G065100, AALP_AA1G065400, AALP_AA1G066000, AALP_AA1G067400, AALP_AA1G067600, AALP_AA1G067700, AALP_AA1G067900, AALP_AA1G068500, AALP_AA1G069600, AALP_AA1G070200, AALP_AA1G071000, AALP_AA1G072300, AALP_AA1G072400, AALP_AA1G073100, AALP_AA1G073400, AALP_AA1G074000, AALP_AA1G074300, AALP_AA1G074600, AALP_AA1G075100,
AALP_AA1G075300, AALP_AA1G075400, AALP_AA1G075600, AALP_AA1G076200, AALP_AA1G076700, AALP_AA1G077700, AALP_AA1G078400, AALP_AA1G079100, AALP_AA1G079200, AALP_AA1G079700, AALP_AA1G080800, AALP_AA1G081100, AALP_AA1G081700, AALP_AA1G082100, AALP_AA1G082200, AALP_AA1G082500, AALP_AA1G082900, AALP_AA1G084800, AALP_AA1G084900, AALP_AA1G085500, AALP_AA1G086000, AALP_AA1G087200, AALP_AA1G088000, AALP_AA1G089500, AALP_AA1G090300,
AALP_AA1G090700, AALP_AA1G090800, AALP_AA1G091100, AALP_AA1G091200, AALP_AA1G092100, AALP_AA1G093600, AALP_AA1G093800, AALP_AA1G094700, AALP_AA1G095600, AALP_AA1G095700, AALP_AA1G096200, AALP_AA1G098400, AALP_AA1G098500, AALP_AA1G099300, AALP_AA1G099700, AALP_AA1G099800, AALP_AA1G100200, AALP_AA1G100400, AALP_AA1G101000, AALP_AA1G102200, AALP_AA1G102300, AALP_AA1G102700, AALP_AA1G102800, AALP_AA1G102900, AALP_AA1G104200,
AALP_AA1G104700, AALP_AA1G106500, AALP_AA1G106900, AALP_AA1G107000, AALP_AA1G107400, AALP_AA1G108300, AALP_AA1G109100, AALP_AA1G109200, AALP_AA1G110200, AALP_AA1G110800, AALP_AA1G111000, AALP_AA1G111700, AALP_AA1G111900, AALP_AA1G112500, AALP_AA1G114200, AALP_AA1G114800, AALP_AA1G114900, AALP_AA1G116400, AALP_AA1G117100, AALP_AA1G117200, AALP_AA1G117400, AALP_AA1G118000, AALP_AA1G118300, AALP_AA1G119800, AALP_AA1G119900,
AALP_AA1G122100, AALP_AA1G122200, AALP_AA1G122300, AALP_AA1G122700, AALP_AA1G122900, AALP_AA1G123300, AALP_AA1G123500, AALP_AA1G123700, AALP_AA1G123800, AALP_AA1G124200, AALP_AA1G124600, AALP_AA1G125300, AALP_AA1G126200, AALP_AA1G126500, AALP_AA1G126700, AALP_AA1G126900, AALP_AA1G128100, AALP_AA1G128300, AALP_AA1G128800, AALP_AA1G129200, AALP_AA1G130300, AALP_AA1G131900, AALP_AA1G133000, AALP_AA1G133100, AALP_AA1G133800,
AALP_AA1G135100, AALP_AA1G135500, AALP_AA1G135600, AALP_AA1G135700, AALP_AA1G136200, AALP_AA1G137000, AALP_AA1G137100, AALP_AA1G137300, AALP_AA1G137600, AALP_AA1G137800, AALP_AA1G139700, AALP_AA1G139800, AALP_AA1G140600, AALP_AA1G141000, AALP_AA1G141500, AALP_AA1G142000, AALP_AA1G142500, AALP_AA1G142600, AALP_AA1G143500, AALP_AA1G143900, AALP_AA1G144300, AALP_AA1G144400, AALP_AA1G144800, AALP_AA1G145000, AALP_AA1G145200,
AALP_AA1G145600, AALP_AA1G145700, AALP_AA1G146400, AALP_AA1G147100, AALP_AA1G147400, AALP_AA1G147900, AALP_AA1G148200, AALP_AA1G149300, AALP_AA1G150000, AALP_AA1G150700, AALP_AA1G150800, AALP_AA1G150900, AALP_AA1G151500, AALP_AA1G152000, AALP_AA1G152300, AALP_AA1G152500, AALP_AA1G152700, AALP_AA1G153100, AALP_AA1G153800, AALP_AA1G153900, AALP_AA1G155200, AALP_AA1G156900, AALP_AA1G157300, AALP_AA1G157700, AALP_AA1G157900,
AALP_AA1G158000, AALP_AA1G158300, AALP_AA1G158500, AALP_AA1G159500, AALP_AA1G159600, AALP_AA1G159700, AALP_AA1G159800, AALP_AA1G160500, AALP_AA1G160700, AALP_AA1G161000, AALP_AA1G161200, AALP_AA1G161700, AALP_AA1G161900, AALP_AA1G162400, AALP_AA1G163100, AALP_AA1G163600, AALP_AA1G164600, AALP_AA1G165400, AALP_AA1G166500, AALP_AA1G166700, AALP_AA1G167100, AALP_AA1G167300, AALP_AA1G167900, AALP_AA1G168200, AALP_AA1G168500,
AALP_AA1G168700, AALP_AA1G168800, AALP_AA1G169300, AALP_AA1G170600, AALP_AA1G171000, AALP_AA1G171100, AALP_AA1G171600, AALP_AA1G172500, AALP_AA1G172700, AALP_AA1G172800, AALP_AA1G172900, AALP_AA1G173200, AALP_AA1G173700, AALP_AA1G174400, AALP_AA1G175100, AALP_AA1G175900, AALP_AA1G177100, AALP_AA1G177900, AALP_AA1G178300, AALP_AA1G178700, AALP_AA1G179700, AALP_AA1G179900, AALP_AA1G180400, AALP_AA1G180500, AALP_AA1G181000,
AALP_AA1G181100, AALP_AA1G182500, AALP_AA1G182600, AALP_AA1G183100, AALP_AA1G183800, AALP_AA1G184900, AALP_AA1G185700, AALP_AA1G186300, AALP_AA1G186600, AALP_AA1G186800, AALP_AA1G187300, AALP_AA1G188400, AALP_AA1G189100, AALP_AA1G189900, AALP_AA1G190800, AALP_AA1G190900, AALP_AA1G191000, AALP_AA1G191100, AALP_AA1G191500, AALP_AA1G191600, AALP_AA1G192100, AALP_AA1G193300, AALP_AA1G193500, AALP_AA1G193600, AALP_AA1G194100,
AALP_AA1G194500, AALP_AA1G196200, AALP_AA1G197300, AALP_AA1G197400, AALP_AA1G198600, AALP_AA1G199000, AALP_AA1G199100, AALP_AA1G199300, AALP_AA1G200800, AALP_AA1G200900, AALP_AA1G201000, AALP_AA1G201500, AALP_AA1G201600, AALP_AA1G202300, AALP_AA1G202400, AALP_AA1G203400, AALP_AA1G204100, AALP_AA1G204300, AALP_AA1G204400, AALP_AA1G204500, AALP_AA1G205300, AALP_AA1G205900, AALP_AA1G206200, AALP_AA1G206500, AALP_AA1G206900,
AALP_AA1G207000, AALP_AA1G207200, AALP_AA1G207700, AALP_AA1G207800, AALP_AA1G208200, AALP_AA1G208700, AALP_AA1G209300, AALP_AA1G209900, AALP_AA1G210600, AALP_AA1G210800, AALP_AA1G211400, AALP_AA1G211800, AALP_AA1G212200, AALP_AA1G212800, AALP_AA1G214500, AALP_AA1G215000, AALP_AA1G215100, AALP_AA1G215500, AALP_AA1G216000, AALP_AA1G216400, AALP_AA1G217600, AALP_AA1G219100, AALP_AA1G219200, AALP_AA1G219700, AALP_AA1G219800,
AALP_AA1G219900, AALP_AA1G221200, AALP_AA1G222200, AALP_AA1G223500, AALP_AA1G223600, AALP_AA1G223700, AALP_AA1G224100, AALP_AA1G224200, AALP_AA1G224400, AALP_AA1G225300, AALP_AA1G226200, AALP_AA1G226700, AALP_AA1G227100, AALP_AA1G227200, AALP_AA1G227800, AALP_AA1G228700, AALP_AA1G228800, AALP_AA1G229100, AALP_AA1G229800, AALP_AA1G229900, AALP_AA1G230600, AALP_AA1G230900, AALP_AA1G231100, AALP_AA1G231300, AALP_AA1G231500,
AALP_AA1G231600, AALP_AA1G231700, AALP_AA1G232100, AALP_AA1G232200, AALP_AA1G232400, AALP_AA1G232500, AALP_AA1G232700, AALP_AA1G233000, AALP_AA1G233500, AALP_AA1G234600, AALP_AA1G235100, AALP_AA1G236200, AALP_AA1G236300, AALP_AA1G236400, AALP_AA1G236800, AALP_AA1G236900, AALP_AA1G238000, AALP_AA1G238800, AALP_AA1G239300, AALP_AA1G239400, AALP_AA1G239500, AALP_AA1G240600, AALP_AA1G241200, AALP_AA1G241300, AALP_AA1G241900,
AALP_AA1G242100, AALP_AA1G243400, AALP_AA1G243900, AALP_AA1G244100, AALP_AA1G244700, AALP_AA1G245100, AALP_AA1G245400, AALP_AA1G245900, AALP_AA1G246400, AALP_AA1G246600, AALP_AA1G246800, AALP_AA1G247400, AALP_AA1G247800, AALP_AA1G248200, AALP_AA1G248600, AALP_AA1G249100, AALP_AA1G250000, AALP_AA1G250600, AALP_AA1G251100, AALP_AA1G251200, AALP_AA1G251400, AALP_AA1G251900, AALP_AA1G252000, AALP_AA1G255500, AALP_AA1G256500,
AALP_AA1G256600, AALP_AA1G256900, AALP_AA1G257100, AALP_AA1G258300, AALP_AA1G259700, AALP_AA1G259800, AALP_AA1G259900, AALP_AA1G260700, AALP_AA1G261000, AALP_AA1G261100, AALP_AA1G262500, AALP_AA1G262700, AALP_AA1G262800, AALP_AA1G263000, AALP_AA1G263500, AALP_AA1G263800, AALP_AA1G264800, AALP_AA1G265000, AALP_AA1G265100, AALP_AA1G265800, AALP_AA1G266100, AALP_AA1G266400, AALP_AA1G266600, AALP_AA1G266800, AALP_AA1G267800,
AALP_AA1G268000, AALP_AA1G268600, AALP_AA1G269100, AALP_AA1G269300, AALP_AA1G269600, AALP_AA1G270100, AALP_AA1G270300, AALP_AA1G270400, AALP_AA1G270700, AALP_AA1G270900, AALP_AA1G271300, AALP_AA1G271400, AALP_AA1G271900, AALP_AA1G272300, AALP_AA1G272700, AALP_AA1G274000, AALP_AA1G275100, AALP_AA1G275200, AALP_AA1G275500, AALP_AA1G275800, AALP_AA1G275900, AALP_AA1G276000, AALP_AA1G276100, AALP_AA1G276300, AALP_AA1G277000,
AALP_AA1G277100, AALP_AA1G277300, AALP_AA1G277600, AALP_AA1G279300, AALP_AA1G279400, AALP_AA1G279700, AALP_AA1G279800, AALP_AA1G279900, AALP_AA1G280500, AALP_AA1G281900, AALP_AA1G282000, AALP_AA1G282800, AALP_AA1G284800, AALP_AA1G285200, AALP_AA1G286000, AALP_AA1G286100, AALP_AA1G286500, AALP_AA1G286800, AALP_AA1G287400, AALP_AA1G288700, AALP_AA1G289300, AALP_AA1G289900, AALP_AA1G290000, AALP_AA1G290200, AALP_AA1G290400,
AALP_AA1G292100, AALP_AA1G292300, AALP_AA1G292400, AALP_AA1G292900, AALP_AA1G294200, AALP_AA1G295000, AALP_AA1G295400, AALP_AA1G295500, AALP_AA1G296200, AALP_AA1G297000, AALP_AA1G297600, AALP_AA1G298100, AALP_AA1G298200, AALP_AA1G299500, AALP_AA1G299700, AALP_AA1G299800, AALP_AA1G299900, AALP_AA1G300200, AALP_AA1G300500, AALP_AA1G301400, AALP_AA1G301600, AALP_AA1G302700, AALP_AA1G303000, AALP_AA1G303800, AALP_AA1G306600,
AALP_AA1G306900, AALP_AA1G307600, AALP_AA1G308100, AALP_AA1G308300, AALP_AA1G308800, AALP_AA1G309300, AALP_AA1G309500, AALP_AA1G309700, AALP_AA1G309800, AALP_AA1G311700, AALP_AA1G311800, AALP_AA1G312200, AALP_AA1G312500, AALP_AA1G312700, AALP_AA1G313000, AALP_AA1G313600, AALP_AA1G313700, AALP_AA1G313800, AALP_AA1G314700, AALP_AA1G315600, AALP_AA1G317000, AALP_AA1G317400, AALP_AA1G317500, AALP_AA1G318100, AALP_AA1G318400,
AALP_AA1G319200, AALP_AA1G319300, AALP_AA1G319900, AALP_AA1G320000, AALP_AA1G320300, AALP_AA1G320400, AALP_AA1G320900, AALP_AA1G322700, AALP_AA1G323300, AALP_AA1G324200, AALP_AA1G325300, AALP_AA1G325600, AALP_AA1G326800, AALP_AA1G327100, AALP_AA1G327500, AALP_AA1G328800, AALP_AA1G329000, AALP_AA1G329700, AALP_AA1G330000, AALP_AA1G330900, AALP_AA1G331100, AALP_AA1G331500, AALP_AA1G331600, AALP_AA1G331700, AALP_AA1G331800,
AALP_AA1G333300, AALP_AA1G333700, AALP_AA1G334800, AALP_AA1G335100, AALP_AA1G335200, AALP_AA1G335600, AALP_AA1G335900, AALP_AA1G336100, AALP_AA1G336200, AALP_AA1G337400, AALP_AA1G338600, AALP_AA1G339300, AALP_AA1G340000, AALP_AA1G341400, AALP_AA1G341800, AALP_AA1G341900, AALP_AA1G342000, AALP_AA1G342300, AALP_AA1G342800, AALP_AA1G343100, AALP_AA1G343200, AALP_AA1G343300, AALP_AA1G344500, AALP_AA1G345300, AALP_AA1G345600,
AALP_AA1G347300, AALP_AA1G348100, AALP_AA1G349400, AALP_AA2G000800, AALP_AA2G000900, AALP_AA2G001400, AALP_AA2G001500, AALP_AA2G001900, AALP_AA2G003700, AALP_AA2G004000, AALP_AA2G005600, AALP_AA2G006100, AALP_AA2G006400, AALP_AA2G006900, AALP_AA2G007700, AALP_AA2G008300, AALP_AA2G008500, AALP_AA2G009100, AALP_AA2G009200, AALP_AA2G009700, AALP_AA2G010500, AALP_AA2G011200, AALP_AA2G011800, AALP_AA2G012700, AALP_AA2G013700,
AALP_AA2G013800, AALP_AA2G014300, AALP_AA2G018300, AALP_AA2G018600, AALP_AA2G018700, AALP_AA2G018800, AALP_AA2G020600, AALP_AA2G021400, AALP_AA2G021800, AALP_AA2G022200, AALP_AA2G022400, AALP_AA2G022800, AALP_AA2G023100, AALP_AA2G023400, AALP_AA2G025500, AALP_AA2G026400, AALP_AA2G027100, AALP_AA2G027500, AALP_AA2G027900, AALP_AA2G029800, AALP_AA2G030200, AALP_AA2G030400, AALP_AA2G030600, AALP_AA2G031600, AALP_AA2G031700,
AALP_AA2G032400, AALP_AA2G032700, AALP_AA2G033000, AALP_AA2G033100, AALP_AA2G033300, AALP_AA2G033500, AALP_AA2G035200, AALP_AA2G035600, AALP_AA2G035700, AALP_AA2G035900, AALP_AA2G036500, AALP_AA2G036600, AALP_AA2G036900, AALP_AA2G037900, AALP_AA2G038800, AALP_AA2G038900, AALP_AA2G039600, AALP_AA2G039700, AALP_AA2G041300, AALP_AA2G041800, AALP_AA2G042900, AALP_AA2G043000, AALP_AA2G044000, AALP_AA2G045000, AALP_AA2G045100,
AALP_AA2G045200, AALP_AA2G046800, AALP_AA2G047500, AALP_AA2G048000, AALP_AA2G048500, AALP_AA2G048600, AALP_AA2G049500, AALP_AA2G050700, AALP_AA2G050800, AALP_AA2G051300, AALP_AA2G051700, AALP_AA2G052500, AALP_AA2G052600, AALP_AA2G052800, AALP_AA2G054000, AALP_AA2G054100, AALP_AA2G054200, AALP_AA2G055200, AALP_AA2G056000, AALP_AA2G056200, AALP_AA2G056600, AALP_AA2G056900, AALP_AA2G057000, AALP_AA2G057100, AALP_AA2G057400,
AALP_AA2G057600, AALP_AA2G057700, AALP_AA2G058400, AALP_AA2G058900, AALP_AA2G060300, AALP_AA2G061500, AALP_AA2G061600, AALP_AA2G061800, AALP_AA2G063000, AALP_AA2G063100, AALP_AA2G063300, AALP_AA2G063500, AALP_AA2G063600, AALP_AA2G063900, AALP_AA2G064000, AALP_AA2G064100, AALP_AA2G064300, AALP_AA2G064400, AALP_AA2G064700, AALP_AA2G065400, AALP_AA2G065500, AALP_AA2G065600, AALP_AA2G066500, AALP_AA2G068300, AALP_AA2G068500,
AALP_AA2G069100, AALP_AA2G069200, AALP_AA2G069500, AALP_AA2G070800, AALP_AA2G071600, AALP_AA2G071900, AALP_AA2G072300, AALP_AA2G072600, AALP_AA2G072900, AALP_AA2G073000, AALP_AA2G073400, AALP_AA2G073700, AALP_AA2G074300, AALP_AA2G074400, AALP_AA2G075400, AALP_AA2G075600, AALP_AA2G076000, AALP_AA2G076300, AALP_AA2G077400, AALP_AA2G077500, AALP_AA2G078400, AALP_AA2G078600, AALP_AA2G079300, AALP_AA2G079600, AALP_AA2G079700,
AALP_AA2G080100, AALP_AA2G081500, AALP_AA2G081600, AALP_AA2G082500, AALP_AA2G082700, AALP_AA2G082900, AALP_AA2G083500, AALP_AA2G083600, AALP_AA2G083800, AALP_AA2G084000, AALP_AA2G084300, AALP_AA2G084500, AALP_AA2G085100, AALP_AA2G085200, AALP_AA2G086800, AALP_AA2G087000, AALP_AA2G087900, AALP_AA2G089100, AALP_AA2G089400, AALP_AA2G089500, AALP_AA2G090200, AALP_AA2G090900, AALP_AA2G091000, AALP_AA2G091300, AALP_AA2G092100,
AALP_AA2G092400, AALP_AA2G093000, AALP_AA2G093200, AALP_AA2G093300, AALP_AA2G093500, AALP_AA2G093900, AALP_AA2G094200, AALP_AA2G094900, AALP_AA2G095000, AALP_AA2G095300, AALP_AA2G095400, AALP_AA2G095800, AALP_AA2G096800, AALP_AA2G097200, AALP_AA2G098300, AALP_AA2G099200, AALP_AA2G099300, AALP_AA2G100600, AALP_AA2G100700, AALP_AA2G101500, AALP_AA2G101900, AALP_AA2G102300, AALP_AA2G102400, AALP_AA2G103100, AALP_AA2G104000,
AALP_AA2G104800, AALP_AA2G104900, AALP_AA2G106100, AALP_AA2G106500, AALP_AA2G106700, AALP_AA2G106800, AALP_AA2G107700, AALP_AA2G108700, AALP_AA2G109000, AALP_AA2G110000, AALP_AA2G110400, AALP_AA2G110700, AALP_AA2G110900, AALP_AA2G111000, AALP_AA2G111200, AALP_AA2G111700, AALP_AA2G112000, AALP_AA2G112800, AALP_AA2G112900, AALP_AA2G113300, AALP_AA2G113400, AALP_AA2G113500, AALP_AA2G113900, AALP_AA2G114500, AALP_AA2G115500,
AALP_AA2G115700, AALP_AA2G115900, AALP_AA2G116000, AALP_AA2G116100, AALP_AA2G117400, AALP_AA2G117700, AALP_AA2G118600, AALP_AA2G118700, AALP_AA2G119000, AALP_AA2G119200, AALP_AA2G119300, AALP_AA2G119800, AALP_AA2G119900, AALP_AA2G122100, AALP_AA2G122800, AALP_AA2G123100, AALP_AA2G124000, AALP_AA2G124200, AALP_AA2G125700, AALP_AA2G125800, AALP_AA2G126200, AALP_AA2G126500, AALP_AA2G126700, AALP_AA2G126800, AALP_AA2G126900,
AALP_AA2G128600, AALP_AA2G129700, AALP_AA2G129800, AALP_AA2G131600, AALP_AA2G131700, AALP_AA2G131900, AALP_AA2G132600, AALP_AA2G133200, AALP_AA2G133900, AALP_AA2G134600, AALP_AA2G136800, AALP_AA2G137000, AALP_AA2G137100, AALP_AA2G137200, AALP_AA2G137300, AALP_AA2G137800, AALP_AA2G138600, AALP_AA2G138800, AALP_AA2G138900, AALP_AA2G139000, AALP_AA2G139100, AALP_AA2G140300, AALP_AA2G140700, AALP_AA2G141500, AALP_AA2G142500,
AALP_AA2G142900, AALP_AA2G143100, AALP_AA2G143200, AALP_AA2G143600, AALP_AA2G144200, AALP_AA2G144400, AALP_AA2G144700, AALP_AA2G144900, AALP_AA2G145500, AALP_AA2G145600, AALP_AA2G146300, AALP_AA2G146400, AALP_AA2G146800, AALP_AA2G147400, AALP_AA2G147500, AALP_AA2G148400, AALP_AA2G148900, AALP_AA2G149000, AALP_AA2G149100, AALP_AA2G149200, AALP_AA2G151500, AALP_AA2G153000, AALP_AA2G153200, AALP_AA2G154200, AALP_AA2G154300,
AALP_AA2G155000, AALP_AA2G155100, AALP_AA2G155300, AALP_AA2G155400, AALP_AA2G155500, AALP_AA2G156000, AALP_AA2G156300, AALP_AA2G156700, AALP_AA2G157900, AALP_AA2G158100, AALP_AA2G158400, AALP_AA2G159100, AALP_AA2G159900, AALP_AA2G160100, AALP_AA2G160300, AALP_AA2G160800, AALP_AA2G160900, AALP_AA2G161100, AALP_AA2G161500, AALP_AA2G161800, AALP_AA2G161900, AALP_AA2G162200, AALP_AA2G163100, AALP_AA2G163500, AALP_AA2G164000,
AALP_AA2G164900, AALP_AA2G165000, AALP_AA2G166200, AALP_AA2G166600, AALP_AA2G167000, AALP_AA2G167100, AALP_AA2G167300, AALP_AA2G168600, AALP_AA2G168900, AALP_AA2G169700, AALP_AA2G169800, AALP_AA2G171300, AALP_AA2G171400, AALP_AA2G171900, AALP_AA2G172900, AALP_AA2G173600, AALP_AA2G174000, AALP_AA2G174200, AALP_AA2G174700, AALP_AA2G175300, AALP_AA2G175400, AALP_AA2G175700, AALP_AA2G176600, AALP_AA2G177200, AALP_AA2G177300,
AALP_AA2G177500, AALP_AA2G178100, AALP_AA2G178300, AALP_AA2G178400, AALP_AA2G180300, AALP_AA2G181800, AALP_AA2G182000, AALP_AA2G182100, AALP_AA2G184000, AALP_AA2G184700, AALP_AA2G185500, AALP_AA2G185600, AALP_AA2G185700, AALP_AA2G185800, AALP_AA2G186200, AALP_AA2G186400, AALP_AA2G186700, AALP_AA2G186800, AALP_AA2G187300, AALP_AA2G187600, AALP_AA2G187700, AALP_AA2G188200, AALP_AA2G188800, AALP_AA2G189200, AALP_AA2G189800,
AALP_AA2G190300, AALP_AA2G190400, AALP_AA2G190500, AALP_AA2G191200, AALP_AA2G191600, AALP_AA2G192100, AALP_AA2G192400, AALP_AA2G192700, AALP_AA2G194300, AALP_AA2G194600, AALP_AA2G194800, AALP_AA2G195100, AALP_AA2G195600, AALP_AA2G196500, AALP_AA2G197500, AALP_AA2G197900, AALP_AA2G198300, AALP_AA2G199000, AALP_AA2G199100, AALP_AA2G199500, AALP_AA2G199900, AALP_AA2G200000, AALP_AA2G200700, AALP_AA2G201100, AALP_AA2G201800,
AALP_AA2G201900, AALP_AA2G202400, AALP_AA2G203400, AALP_AA2G203900, AALP_AA2G204000, AALP_AA2G204100, AALP_AA2G205300, AALP_AA2G205800, AALP_AA2G206000, AALP_AA2G206300, AALP_AA2G206400, AALP_AA2G207200, AALP_AA2G207500, AALP_AA2G207900, AALP_AA2G208100, AALP_AA2G208400, AALP_AA2G208600, AALP_AA2G209500, AALP_AA2G211900, AALP_AA2G213100, AALP_AA2G216900, AALP_AA2G217700, AALP_AA2G218200, AALP_AA2G219300, AALP_AA2G219500,
AALP_AA2G219600, AALP_AA2G219900, AALP_AA2G220000, AALP_AA2G220600, AALP_AA2G220800, AALP_AA2G221100, AALP_AA2G221200, AALP_AA2G222500, AALP_AA2G222700, AALP_AA2G224100, AALP_AA2G225000, AALP_AA2G225800, AALP_AA2G225900, AALP_AA2G226400, AALP_AA2G226500, AALP_AA2G229100, AALP_AA2G229300, AALP_AA2G230700, AALP_AA2G231800, AALP_AA2G232400, AALP_AA2G232500, AALP_AA2G232900, AALP_AA2G233400, AALP_AA2G233600, AALP_AA2G233900,
AALP_AA2G234100, AALP_AA2G235100, AALP_AA2G236000, AALP_AA2G236100, AALP_AA2G236600, AALP_AA2G236900, AALP_AA2G237400, AALP_AA2G238400, AALP_AA2G238900, AALP_AA2G239000, AALP_AA2G239100, AALP_AA2G239700, AALP_AA2G241300, AALP_AA2G242800, AALP_AA2G243700, AALP_AA2G243800, AALP_AA2G244000, AALP_AA2G244300, AALP_AA2G244400, AALP_AA2G244500, AALP_AA2G244700, AALP_AA2G244800, AALP_AA2G244900, AALP_AA2G245100, AALP_AA2G247500,
AALP_AA2G247600, AALP_AA2G248200, AALP_AA2G248600, AALP_AA2G248800, AALP_AA2G249200, AALP_AA2G249800, AALP_AA2G250800, AALP_AA2G251200, AALP_AA2G251300, AALP_AA2G251500, AALP_AA2G251600, AALP_AA2G255000, AALP_AA2G255200, AALP_AA2G255600, AALP_AA2G255700, AALP_AA2G255900, AALP_AA2G256900, AALP_AA2G258100, AALP_AA2G258400, AALP_AA2G258700, AALP_AA2G260000, AALP_AA2G260600, AALP_AA2G261300, AALP_AA2G261400, AALP_AA2G261500,
AALP_AA2G261800, AALP_AA2G263300, AALP_AA3G000300, AALP_AA3G000500, AALP_AA3G001100, AALP_AA3G001500, AALP_AA3G002100, AALP_AA3G002900, AALP_AA3G003000, AALP_AA3G004800, AALP_AA3G005000, AALP_AA3G005600, AALP_AA3G005800, AALP_AA3G006100, AALP_AA3G006300, AALP_AA3G006400, AALP_AA3G006500, AALP_AA3G006800, AALP_AA3G006900, AALP_AA3G007000, AALP_AA3G007700, AALP_AA3G007800, AALP_AA3G008300, AALP_AA3G008500, AALP_AA3G009100,
AALP_AA3G009200, AALP_AA3G009300, AALP_AA3G009900, AALP_AA3G010000, AALP_AA3G010400, AALP_AA3G010500, AALP_AA3G011200, AALP_AA3G011700, AALP_AA3G012500, AALP_AA3G012900, AALP_AA3G013200, AALP_AA3G013300, AALP_AA3G014000, AALP_AA3G014200, AALP_AA3G014300, AALP_AA3G014400, AALP_AA3G014500, AALP_AA3G015500, AALP_AA3G015600, AALP_AA3G016200, AALP_AA3G016400, AALP_AA3G016500, AALP_AA3G016800, AALP_AA3G017300, AALP_AA3G017700,
AALP_AA3G018300, AALP_AA3G019600, AALP_AA3G020000, AALP_AA3G020200, AALP_AA3G020400, AALP_AA3G020500, AALP_AA3G021100, AALP_AA3G021400, AALP_AA3G021600, AALP_AA3G021700, AALP_AA3G021800, AALP_AA3G023500, AALP_AA3G025500, AALP_AA3G026600, AALP_AA3G026900, AALP_AA3G027100, AALP_AA3G027900, AALP_AA3G028400, AALP_AA3G029000, AALP_AA3G029500, AALP_AA3G029600, AALP_AA3G030600, AALP_AA3G031800, AALP_AA3G032700, AALP_AA3G032900,
AALP_AA3G033500, AALP_AA3G034300, AALP_AA3G035000, AALP_AA3G036100, AALP_AA3G036200, AALP_AA3G036300, AALP_AA3G037400, AALP_AA3G037900, AALP_AA3G038100, AALP_AA3G038400, AALP_AA3G038700, AALP_AA3G040200, AALP_AA3G040500, AALP_AA3G041600, AALP_AA3G042100, AALP_AA3G042400, AALP_AA3G042500, AALP_AA3G042600, AALP_AA3G043300, AALP_AA3G043500, AALP_AA3G044500, AALP_AA3G044600, AALP_AA3G044800, AALP_AA3G044900, AALP_AA3G045500,
AALP_AA3G045600, AALP_AA3G047400, AALP_AA3G047500, AALP_AA3G048100, AALP_AA3G048300, AALP_AA3G048900, AALP_AA3G049000, AALP_AA3G049300, AALP_AA3G049700, AALP_AA3G050000, AALP_AA3G050100, AALP_AA3G050300, AALP_AA3G050400, AALP_AA3G050700, AALP_AA3G050800, AALP_AA3G051000, AALP_AA3G051300, AALP_AA3G051600, AALP_AA3G051700, AALP_AA3G053300, AALP_AA3G055100, AALP_AA3G055200, AALP_AA3G055600, AALP_AA3G055900, AALP_AA3G056700,
AALP_AA3G056800, AALP_AA3G057400, AALP_AA3G057800, AALP_AA3G058000, AALP_AA3G058400, AALP_AA3G058600, AALP_AA3G059000, AALP_AA3G059900, AALP_AA3G060800, AALP_AA3G061400, AALP_AA3G061600, AALP_AA3G061700, AALP_AA3G062800, AALP_AA3G063400, AALP_AA3G063600, AALP_AA3G063700, AALP_AA3G064100, AALP_AA3G064200, AALP_AA3G064800, AALP_AA3G065100, AALP_AA3G065200, AALP_AA3G065500, AALP_AA3G066000, AALP_AA3G066200, AALP_AA3G066600,
AALP_AA3G066900, AALP_AA3G067000, AALP_AA3G068000, AALP_AA3G069300, AALP_AA3G069400, AALP_AA3G069600, AALP_AA3G070100, AALP_AA3G070300, AALP_AA3G070500, AALP_AA3G070800, AALP_AA3G071700, AALP_AA3G072400, AALP_AA3G072800, AALP_AA3G073300, AALP_AA3G073500, AALP_AA3G073800, AALP_AA3G074300, AALP_AA3G074500, AALP_AA3G074600, AALP_AA3G074700, AALP_AA3G074800, AALP_AA3G075500, AALP_AA3G075700, AALP_AA3G076000, AALP_AA3G077100,
AALP_AA3G078200, AALP_AA3G078600, AALP_AA3G079200, AALP_AA3G079400, AALP_AA3G079800, AALP_AA3G080900, AALP_AA3G081000, AALP_AA3G082000, AALP_AA3G082100, AALP_AA3G083000, AALP_AA3G083200, AALP_AA3G083300, AALP_AA3G083600, AALP_AA3G083700, AALP_AA3G085100, AALP_AA3G085200, AALP_AA3G085300, AALP_AA3G086900, AALP_AA3G087700, AALP_AA3G087900, AALP_AA3G089000, AALP_AA3G089200, AALP_AA3G089300, AALP_AA3G089400, AALP_AA3G089500,
AALP_AA3G090200, AALP_AA3G091700, AALP_AA3G092000, AALP_AA3G092200, AALP_AA3G092900, AALP_AA3G094300, AALP_AA3G095300, AALP_AA3G095700, AALP_AA3G096600, AALP_AA3G096800, AALP_AA3G096900, AALP_AA3G097100, AALP_AA3G097800, AALP_AA3G098600, AALP_AA3G099200, AALP_AA3G099300, AALP_AA3G100400, AALP_AA3G100500, AALP_AA3G100700, AALP_AA3G100900, AALP_AA3G101000, AALP_AA3G101700, AALP_AA3G102600, AALP_AA3G102800, AALP_AA3G103000,
AALP_AA3G104000, AALP_AA3G104100, AALP_AA3G104700, AALP_AA3G105200, AALP_AA3G105300, AALP_AA3G105400, AALP_AA3G105800, AALP_AA3G105900, AALP_AA3G106000, AALP_AA3G107300, AALP_AA3G108000, AALP_AA3G109000, AALP_AA3G109900, AALP_AA3G110400, AALP_AA3G110900, AALP_AA3G111000, AALP_AA3G111500, AALP_AA3G112500, AALP_AA3G112700, AALP_AA3G112900, AALP_AA3G113200, AALP_AA3G113600, AALP_AA3G113700, AALP_AA3G113900, AALP_AA3G114500,
AALP_AA3G115000, AALP_AA3G115200, AALP_AA3G115300, AALP_AA3G116700, AALP_AA3G116900, AALP_AA3G117700, AALP_AA3G118200, AALP_AA3G118800, AALP_AA3G119600, AALP_AA3G120000, AALP_AA3G120500, AALP_AA3G120600, AALP_AA3G122100, AALP_AA3G122700, AALP_AA3G123900, AALP_AA3G124400, AALP_AA3G124600, AALP_AA3G124800, AALP_AA3G124900, AALP_AA3G125800, AALP_AA3G127600, AALP_AA3G128100, AALP_AA3G128200, AALP_AA3G128500, AALP_AA3G128600,
AALP_AA3G129000, AALP_AA3G129200, AALP_AA3G130100, AALP_AA3G130300, AALP_AA3G130800, AALP_AA3G131300, AALP_AA3G131500, AALP_AA3G131800, AALP_AA3G132000, AALP_AA3G133000, AALP_AA3G133200, AALP_AA3G133300, AALP_AA3G133500, AALP_AA3G133700, AALP_AA3G133900, AALP_AA3G134100, AALP_AA3G134200, AALP_AA3G134300, AALP_AA3G134400, AALP_AA3G135100, AALP_AA3G135200, AALP_AA3G135600, AALP_AA3G135800, AALP_AA3G137500, AALP_AA3G137900,
AALP_AA3G138700, AALP_AA3G139300, AALP_AA3G139500, AALP_AA3G139900, AALP_AA3G140700, AALP_AA3G140800, AALP_AA3G142900, AALP_AA3G143200, AALP_AA3G143300, AALP_AA3G144100, AALP_AA3G144200, AALP_AA3G144500, AALP_AA3G145500, AALP_AA3G145800, AALP_AA3G148300, AALP_AA3G148400, AALP_AA3G148500, AALP_AA3G151400, AALP_AA3G151900, AALP_AA3G153100, AALP_AA3G153700, AALP_AA3G154400, AALP_AA3G154700, AALP_AA3G155000, AALP_AA3G155600,
AALP_AA3G156100, AALP_AA3G156300, AALP_AA3G156500, AALP_AA3G156700, AALP_AA3G157700, AALP_AA3G158000, AALP_AA3G158600, AALP_AA3G159200, AALP_AA3G160900, AALP_AA3G162500, AALP_AA3G162600, AALP_AA3G163300, AALP_AA3G163900, AALP_AA3G164000, AALP_AA3G164100, AALP_AA3G164800, AALP_AA3G166100, AALP_AA3G166500, AALP_AA3G166700, AALP_AA3G166800, AALP_AA3G167800, AALP_AA3G168000, AALP_AA3G168600, AALP_AA3G169000, AALP_AA3G169100

Regulon: AALP_AA5G005600 targets
